Organism: Enterococcus ureasiticus. Proteins placed by automatic annotation (unreviewed entries).

Sub-pathway: L-glutamate 5-semialdehyde from L-glutamate
Step 1 of 2: glutamate 5-kinase (EC 2.7.2.11). Genes: proB (BCR21_13200, A0A1E5GC73)
  L-glutamate + ATP = L-glutamyl 5-phosphate + ADP [RHEA:14877]
Step 2 of 2: glutamate-5-semialdehyde dehydrogenase (EC 1.2.1.41). Genes: proA (BCR21_13205, A0A1E5GC55)
  L-glutamate 5-semialdehyde + phosphate + NADP(+) = L-glutamyl 5-phosphate + NADPH + H(+) [RHEA:19541]

Sub-pathway: L-proline from L-glutamate 5-semialdehyde
Step 1 of 1: pyrroline-5-carboxylate reductase (EC 1.5.1.2). Genes: proC (BCR21_02060, A0A1E5GM68)
  L-proline + NAD(+) = (S)-1-pyrroline-5-carboxylate + NADH + 2 H(+) [RHEA:14105]
  L-proline + NADP(+) = (S)-1-pyrroline-5-carboxylate + NADPH + 2 H(+) [RHEA:14109]

Pathway: L-proline biosynthesis (amino-acid biosynthesis) in Enterococcus ureasiticus.
